# Coenzyme metabolism > chlorophyll metabolism > chlorophyll biosynthesis > de novo phytyl-diphosphate biosynthesis

Organism: Marchantia polymorpha
Source: MapMan bin assignment (MapMan store resource 538)

Coenzyme metabolism > chlorophyll metabolism > chlorophyll biosynthesis > de novo phytyl-diphosphate biosynthesis > geranylgeranyl reductase (CHLP) (1):
- mapoly0116s0015

Identifier: 7.13.1.8
Parent bin: Coenzyme metabolism > chlorophyll metabolism > chlorophyll biosynthesis
Child terms with annotated genes: Coenzyme metabolism > chlorophyll metabolism > chlorophyll biosynthesis > de novo phytyl-diphosphate biosynthesis > geranylgeranyl reductase (CHLP) (1)
